Lysine metabolism in Parasporobacterium paucivorans DSM 15970
Subsystem of AGORA2 Parasporobacterium paucivorans DSM 15970, a genome-scale metabolic model of Parasporobacterium paucivorans DSM 15970, version 2.01. It holds 6 reactions and 6 genes.
Reactions are grouped by the subsystem they have in other AGORA2 strains.

reaction | equation | compartment | EC | gene rule | PMID
26DAPLLAT: L,L-diaminopimelate aminotransferase | LL-2,6-Diaminoheptanedioate + 2-Oxoglutarate <=> L-glutamate + H2O + H+ + 2,3,4,5-Tetrahydrodipicolinate | cytoplasm | 2.6.1.83 | BUA79_RS07305 | -
DAPE: diaminopimelate epimerase | LL-2,6-Diaminoheptanedioate <=> meso-2,6-Diaminoheptanedioate | cytoplasm | 5.1.1.7 | BUA79_RS04910 | -
DAPDC: diaminopimelate decarboxylase | meso-2,6-Diaminoheptanedioate + H+ => CO2 + L-lysine | cytoplasm | 4.1.1.20 | BUA79_RS00760 | -
LYSAM: Lysine 2,3-aminomutase (EC 5.4.3.2) | L-lysine <=> (3S)-3,6-Diaminohexanoate | cytoplasm | 5.4.3.2 | BUA79_RS04340 | -
LYSDC: lysine decarboxylase | H+ + L-lysine => 1,5-Diaminopentane + CO2 | cytoplasm | 4.1.1.18 | BUA79_RS11525 or BUA79_RS00850 | -
L2A6ODs: L-2-Amino-6-oxopimelate conversion to 2,3,4,5-Tetrahydrodipicolinate (spontaneous) | L-2-Amino-6-oxopimelate => H2O + H+ + 2,3,4,5-Tetrahydrodipicolinate | cytoplasm | - | - | -